Organism: Coprinellus micaceus. Proteins placed by automatic annotation (unreviewed entries).

Sub-pathway: chorismate from D-erythrose 4-phosphate and phosphoenolpyruvate
Step 1 of 7: 3-deoxy-7-phosphoheptulonate synthase (EC 2.5.1.54). Genes: FA13DRAFT_1620788 (A0A4Y7TVW6)
  D-erythrose 4-phosphate + phosphoenolpyruvate + H2O = 7-phospho-2-dehydro-3-deoxy-D-arabino-heptonate + phosphate [RHEA:14717]
Step 6 of 7: 3-phosphoshikimate 1-carboxyvinyltransferase (EC 2.5.1.19); 3-dehydroquinate synthase (EC 4.2.3.4); 3-dehydroquinate dehydratase (EC 4.2.1.10); shikimate dehydrogenase (NADP(+)) (EC 1.1.1.25); shikimate kinase (EC 2.7.1.71). Genes: FA13DRAFT_1792069 (A0A4Y7T9V4)
  3-phosphoshikimate + phosphoenolpyruvate = 5-O-(1-carboxyvinyl)-3-phosphoshikimate + phosphate [RHEA:21256]
  7-phospho-2-dehydro-3-deoxy-D-arabino-heptonate = 3-dehydroquinate + phosphate [RHEA:21968]
  3-dehydroquinate = 3-dehydroshikimate + H2O [RHEA:21096]
  shikimate + NADP(+) = 3-dehydroshikimate + NADPH + H(+) [RHEA:17737]
  shikimate + ATP = 3-phosphoshikimate + ADP + H(+) [RHEA:13121]
Step 7 of 7: chorismate synthase (EC 4.2.3.5). Genes: FA13DRAFT_1680856 (A0A4Y7TYA4)
  5-O-(1-carboxyvinyl)-3-phosphoshikimate = chorismate + phosphate [RHEA:21020]

Pathway: chorismate biosynthesis (metabolic intermediate biosynthesis) in Coprinellus micaceus.
